Pathway: Propanoate metabolism - Campylobacter gracilis
KEGG pathway cgra00640
Organism: Campylobacter gracilis (Prokaryotes > Bacteria > Campylobacterota > Campylobacter)
Derived from the reference map by orthology, which does not show that the pathway is active here.
Class: Metabolism > Carbohydrate metabolism

Reactions
- Propanoyl phosphate <=> Propanoyl-CoA. Propanoyl-CoA + Orthophosphate <=> Propanoyl phosphate + CoA (R00921, EC 2.3.1.8). Catalysed by phosphate acetyltransferase: pta (CGRAC_1074).
- Propanoate <=> Propanoyl phosphate. ATP + Propanoate <=> ADP + Propanoyl phosphate (R01353, EC 2.7.2.1). Catalysed by acetate kinase: ackA (CGRAC_1073).
- Acetyl-CoA => Malonyl-CoA. ATP + Acetyl-CoA + HCO3- <=> ADP + Orthophosphate + Malonyl-CoA (R00742, EC 6.4.1.2). Catalysed by acetyl-CoA carboxylase, biotin carboxylase subunit: accC (CGRAC_0111); acetyl-CoA carboxylase carboxyl transferase subunit alpha: accA (CGRAC_1533); acetyl-CoA carboxylase carboxyl transferase subunit beta: accD (CGRAC_0637); acetyl-CoA carboxylase biotin carboxyl carrier protein: accB (CGRAC_0110).

Compounds on the reference map, across all species
Acetyl-CoA; Oxaloacetate; Succinate; Thiamin diphosphate; Malonyl-CoA; Succinyl-CoA; beta-Alanine; Propanoyl-CoA; 2-Oxobutanoate; Glycerone phosphate; Propanoate; (S)-Lactate; 3-Oxopropanoate; (S)-Lactaldehyde; Propanal; Acrylic acid; Methylglyoxal; Propane-1,2-diol; (S)-Methylmalonyl-CoA; Propynoate; Lactoyl-CoA; Propenoyl-CoA; 3-Hydroxypropanoate; (R)-Methylmalonyl-CoA; Methylmalonate; 2-Methylcitrate; beta-Alanyl-CoA; Propanoyl phosphate; (Z)-But-2-ene-1,2,3-tricarboxylate; (2S,3R)-3-Hydroxybutane-1,2,3-tricarboxylate; Hydroxyacetone; 3-Hydroxypropionyl-CoA; Propane-1-ol; Propionyladenylate; 2-Hydroxybutanoic acid; 3-Oxopropionyl-CoA; (S)-Methylmalonate semialdehyde; Enzyme N6-(lipoyl)lysine; Enzyme N6-(dihydrolipoyl)lysine; 2-(alpha-Hydroxypropyl)thiamine diphosphate; Enzyme N6-(S-propyldihydrolipoyl)lysine; 2-Methyl-trans-aconitate

Related pathways
- Glycolysis / Gluconeogenesis; Citrate cycle (TCA cycle); Glycine, serine and threonine metabolism; Cysteine and methionine metabolism; Valine, leucine and isoleucine degradation; beta-Alanine metabolism; Pyruvate metabolism; C5-Branched dibasic acid metabolism; Pantothenate and CoA biosynthesis
